IMP biosynthesis via de novo pathway in Pseudazoarcus pumilus

Class: Purine metabolism. Proteins placed by automatic annotation (unreviewed entries).

Sub-pathway: IMP from 5-formamido-1-(5-phospho-D-ribosyl)imidazole-4-carboxamide
Step 1 of 1: IMP cyclohydrolase (EC 3.5.4.10); phosphoribosylaminoimidazolecarboxamide formyltransferase (EC 2.1.2.3). Genes: purH (C0099_04005, A0A2I6S4M0)
  IMP + H2O = 5-formamido-1-(5-phospho-D-ribosyl)imidazole-4-carboxamide [RHEA:18445]
  (6R)-10-formyltetrahydrofolate + 5-amino-1-(5-phospho-beta-D-ribosyl)imidazole-4-carboxamide = 5-formamido-1-(5-phospho-D-ribosyl)imidazole-4-carboxamide + (6S)-5,6,7,8-tetrahydrofolate [RHEA:22192]

Sub-pathway: N(1)-(5-phospho-D-ribosyl)glycinamide from 5-phospho-alpha-D-ribose 1-diphosphate
Step 1 of 2: amidophosphoribosyltransferase (EC 2.4.2.14). Genes: purF (C0099_07230, A0A2I6S649)
  5-phospho-beta-D-ribosylamine + L-glutamate + diphosphate = 5-phospho-alpha-D-ribose 1-diphosphate + L-glutamine + H2O [RHEA:14905]
Step 2 of 2: phosphoribosylamine--glycine ligase (EC 6.3.4.13). Genes: purD (C0099_04000, A0A2I6S4I1)
  5-phospho-beta-D-ribosylamine + glycine + ATP = N(1)-(5-phospho-beta-D-ribosyl)glycinamide + ADP + phosphate + H(+) [RHEA:17453]

Sub-pathway: N(2)-formyl-N(1)-(5-phospho-D-ribosyl)glycinamide from N(1)-(5-phospho-D-ribosyl)glycinamide (10-formyl THF route)
Step 1 of 1: phosphoribosylglycinamide formyltransferase 1 (EC 2.1.2.2). Genes: purN (C0099_09650, A0A2I6S7G9)
  N(1)-(5-phospho-beta-D-ribosyl)glycinamide + (6R)-10-formyltetrahydrofolate = N(2)-formyl-N(1)-(5-phospho-beta-D-ribosyl)glycinamide + (6S)-5,6,7,8-tetrahydrofolate + H(+) [RHEA:15053]

Sub-pathway: N(2)-formyl-N(1)-(5-phospho-D-ribosyl)glycinamide from N(1)-(5-phospho-D-ribosyl)glycinamide (formate route)
Step 1 of 1: phosphoribosylglycinamide formyltransferase 2 (EC 6.3.1.21). Genes: purT (C0099_08215, A0A2I6S6P1)
  N(1)-(5-phospho-beta-D-ribosyl)glycinamide + formate + ATP = N(2)-formyl-N(1)-(5-phospho-beta-D-ribosyl)glycinamide + ADP + phosphate + H(+) [RHEA:24829]

Sub-pathway: 5-amino-1-(5-phospho-D-ribosyl)imidazole from N(2)-formyl-N(1)-(5-phospho-D-ribosyl)glycinamide
Step 1 of 2: phosphoribosylformylglycinamidine synthase (EC 6.3.5.3). Genes: purL (C0099_09210, A0A2I6S777)
  N(2)-formyl-N(1)-(5-phospho-beta-D-ribosyl)glycinamide + L-glutamine + ATP + H2O = 2-formamido-N(1)-(5-O-phospho-beta-D-ribosyl)acetamidine + L-glutamate + ADP + phosphate + H(+) [RHEA:17129]
Step 2 of 2: phosphoribosylformylglycinamidine cyclo-ligase (EC 6.3.3.1). Genes: purM (C0099_05580, A0A2I6S5C9)
  2-formamido-N(1)-(5-O-phospho-beta-D-ribosyl)acetamidine + ATP = 5-amino-1-(5-phospho-beta-D-ribosyl)imidazole + ADP + phosphate + H(+) [RHEA:23032]

Sub-pathway: 5-amino-1-(5-phospho-D-ribosyl)imidazole-4-carboxylate from 5-amino-1-(5-phospho-D-ribosyl)imidazole (N5-CAIR route)
Step 1 of 2: 5-(carboxyamino)imidazole ribonucleotide synthase (EC 6.3.4.18). Genes: purK (C0099_06580, A0A2I6S5U4)
  5-amino-1-(5-phospho-beta-D-ribosyl)imidazole + hydrogencarbonate + ATP = 5-carboxyamino-1-(5-phospho-D-ribosyl)imidazole + ADP + phosphate + 2 H(+) [RHEA:19317]
Step 2 of 2: 5-(carboxyamino)imidazole ribonucleotide mutase (EC 5.4.99.18). Genes: purE (C0099_06575, A0A2I6SAS7)
  5-carboxyamino-1-(5-phospho-D-ribosyl)imidazole + H(+) = 5-amino-1-(5-phospho-D-ribosyl)imidazole-4-carboxylate [RHEA:13193]

Sub-pathway: 5-amino-1-(5-phospho-D-ribosyl)imidazole-4-carboxamide from 5-amino-1-(5-phospho-D-ribosyl)imidazole-4-carboxylate
Step 1 of 2: phosphoribosylaminoimidazolesuccinocarboxamide synthase (EC 6.3.2.6). Genes: purC (C0099_04100, A0A2I6S4K4)
  5-amino-1-(5-phospho-D-ribosyl)imidazole-4-carboxylate + L-aspartate + ATP = (2S)-2-[5-amino-1-(5-phospho-beta-D-ribosyl)imidazole-4-carboxamido]succinate + ADP + phosphate + 2 H(+) [RHEA:22628]
Step 2 of 2: adenylosuccinate lyase (EC 4.3.2.2). Genes: C0099_03395 (A0A2I6S4A2)
  N(6)-(1,2-dicarboxyethyl)-AMP = fumarate + AMP [RHEA:16853]
  (2S)-2-[5-amino-1-(5-phospho-beta-D-ribosyl)imidazole-4-carboxamido]succinate = 5-amino-1-(5-phospho-beta-D-ribosyl)imidazole-4-carboxamide + fumarate [RHEA:23920]
